Pathway: RNA degradation - Pseudomonas versuta
KEGG pathway ppsy03018
Organism: Pseudomonas versuta (Prokaryotes > Bacteria > other Gammaproteobacteria > Pseudomonas)
Genes are placed on KEGG's reference pathway by orthology. The organism may not use every step.
Class: Genetic Information Processing > Folding, sorting and degradation

## Genes
  AOC04_21350: RNA pyrophosphohydrolase [K08311; EC 3.6.1.-]
  AOC04_03090: ribonuclease E [K08300; EC 3.1.26.12]
  AOC04_15675: ATP-dependent RNA helicase RhlB [K03732; EC 5.6.2.7]
  eno (AOC04_15055): enolase [K01689; EC 4.2.1.11]
  AOC04_16750: polynucleotide phosphorylase/polyadenylase [K00962; EC 2.7.7.8]
  AOC04_00150: DEAD/DEAH box helicase [K11927; EC 5.6.2.7]
  AOC04_21725: DEAD/DEAH box helicase [K11927; EC 5.6.2.7]
  AOC04_18040: exoribonuclease R [K12573; EC 3.1.13.1]
  AOC04_03585: RNA helicase [K05592; EC 5.6.2.7]
  AOC04_12920: ATP-dependent DNA helicase RecQ [K03654; EC 5.6.2.4]
  AOC04_18870: recombinase RecQ [K03654; EC 5.6.2.4]
  rho (AOC04_19490): transcription termination factor Rho [K03628]
  dnaK (AOC04_16855): molecular chaperone DnaK [K04043]
  groEL (AOC04_02315): molecular chaperone GroEL [K04077; EC 5.6.1.7]
  AOC04_18095: RNA-binding protein [K03666]
  AOC04_19525: polyphosphate kinase [K00937; EC 2.7.4.1]
  AOC04_16700: poly(A) polymerase [K00970; EC 2.7.7.19]
